Organism: Deferribacteraceae bacterium V6Fe1, genome GCA_022813675.1 (Deferribacterota); 6 of 7 orthologous groups of one pathway present.

- NqrA, Na+-transporting NADH:ubiquinone oxidoreductase, subunit NqrA (COG1726; EC 7.2.1.1): DSN97_07960 (UOD34092.1, 441 aa)
  a ubiquinone + n Na(+)(in) + NADH + H(+) = a ubiquinol + n Na(+)(out) + NAD(+)
- NqrB, Na+-transporting NADH:ubiquinone oxidoreductase, subunit NqrB (COG1805; EC 7.2.1.1): DSN97_07955 (UOD34091.1, 401 aa)
  a ubiquinone + n Na(+)(in) + NADH + H(+) = a ubiquinol + n Na(+)(out) + NAD(+)
- NqrC, Na+-transporting NADH:ubiquinone oxidoreductase, subunit NqrC (COG2869; EC 7.2.1.1): DSN97_07950 (UOD34090.1, 260 aa)
  a ubiquinone + n Na(+)(in) + NADH + H(+) = a ubiquinol + n Na(+)(out) + NAD(+)
- NqrD, Na+-transporting NADH:ubiquinone oxidoreductase, subunit NqrD (COG1347; EC 7.2.1.1): DSN97_07945 (UOD34089.1, 209 aa)
  a ubiquinone + n Na(+)(in) + NADH + H(+) = a ubiquinol + n Na(+)(out) + NAD(+)
- NqrE, Na+-transporting NADH:ubiquinone oxidoreductase, subunit NqrE (COG2209; EC 7.2.1.1): DSN97_07940 (UOD34088.1, 203 aa)
  a ubiquinone + n Na(+)(in) + NADH + H(+) = a ubiquinol + n Na(+)(out) + NAD(+)
- NqrF, Na+-transporting NADH:ubiquinone oxidoreductase, subunit NqrF (COG2871; EC 7.2.1.1): DSN97_03945 (UOD35489.1, 530 aa), DSN97_07935 (UOD34087.1, 408 aa)
  a ubiquinone + n Na(+)(in) + NADH + H(+) = a ubiquinol + n Na(+)(out) + NAD(+)
Not found in this genome: NqrM (COG2991)

Pathway or system: Na+-translocating NADH dehydrogenase.
